L-arginine degradation via ADI pathway in Dichelobacter nodosus VCS1703A

Class: Amino-acid degradation. Proteins placed by automatic annotation (unreviewed entries).

Sub-pathway: carbamoyl phosphate from L-arginine
Step 2 of 2: ornithine carbamoyltransferase (EC 2.1.3.3). Genes: argF-1 (DNO_1074, A5EXR0)
  carbamoyl phosphate + L-ornithine = L-citrulline + phosphate + H(+) [RHEA:19513]
